EMBL GEMs Arthrobacter alpinus R3 8: genome-scale metabolic model of Arthrobacter alpinus R3 8
Built automatically with CarveMe from the RefSeq genome (Machado et al. 2018, PMID 30192979).

The model has 1405 reactions, 983 metabolites and 823 genes. Metabolites by compartment: cytosol 711, periplasm 136, extracellular space 136.
The model file names no subsystems; reactions are grouped by the subsystem or pathway that their identifiers have in BiGG, VMH, KEGG or MetaCyc, so a group may be only a fragment of its pathway.

Subsystems (reactions, genes):
- Exchange and demand reactions: 137, 0
- Transport, Inner Membrane: 110, 68
- Cofactor and Prosthetic Group Biosynthesis: 106, 96
- Transport: 80, 75
- Alternate Carbon Metabolism: 79, 76
- Cell Envelope Biosynthesis: 75, 39
- Nucleotide Salvage Pathway: 75, 49
- Membrane Lipid Metabolism: 52, 24
- Glycerophospholipid metabolism: 41, 14
- Transport, Outer Membrane Porin: 38, 1
- Transport, extracellular: 36, 29
- Inorganic Ion Transport and Metabolism: 33, 17
- Arginine and proline metabolism: 29, 34
- Methionine Metabolism: 22, 15
- Glycolysis / Gluconeogenesis: 22, 29
- Reactions with no subsystem: 21, 12
- Purine and Pyrimidine Biosynthesis: 20, 23
- Tyrosine, Tryptophan, and Phenylalanine Metabolism: 19, 22
- Valine, leucine, and isoleucine metabolism: 18, 17
- Murein Recycling: 17, 5
- Citric Acid Cycle: 16, 19
- Histidine metabolism: 14, 15
- Oxidative Phosphorylation: 14, 25
- Threonine and Lysine Metabolism: 13, 22
- Pyruvate metabolism: 12, 9
- Glycine and Serine Metabolism: 12, 17
- Folate Metabolism: 12, 12
- Murein Biosynthesis: 12, 5
- Transport, Outer Membrane: 11, 1
- Pentose phosphate pathway: 11, 11
- PHAs Metabolism: 10, 1
- Cysteine Metabolism: 10, 18
- Alanine and Aspartate Metabolism: 9, 11
- Carbohydrates and related molecules: 8, 4
- 4 hydroxyphenylacetate catabolism: 7, 8
- Amino acids and related molecules: 7, 4
- Nitrogen metabolism: 7, 5
- Aromatic Compounds Degradation, B Ketoadipate pathway: 6, 1
- Lysine metabolism: 6, 5
- Aromatic Compound degradation: 6, 2
- Fatty Acid Metabolism: 6, 5
- Lipids: 5, 4
- Redox Metabolism: 5, 6
- Polyprenyl Metabolism: 5, 2
- Glucan Metabolism: 5, 2
- Glutamate metabolism: 5, 6
- Anaplerotic Reactions: 5, 5
- Amino Acid Metabolism: 4, 7
- Sulfur metabolism: 4, 3
- Methylglyoxal Metabolism: 4, 9
- Glycine, serine and threonine metabolism: 4, 3
- Glycine, serine, alanine, and threonine metabolism: 4, 3
- Aromatic Acid Breakdown: 3, 2
- Tyrosine metabolism: 3, 3
- Fatty Acid Degradation: 3, 7
- Riboflavin metabolism: 3, 4
- Vitamins and Cofactor Biosynthesis: 3, 3
- Propanoate metabolism: 3, 9
- Nucleotide Metabolism: 3, 3
- TCA cycle: 3, 4
- Glycerolipid metabolism: 3, 5
- Starch and sucrose metabolism: 3, 3
- Fatty acid activation: 3, 5
- Central Metabolism: 3, 6
- Galactose metabolism: 3, 1
- Glyoxylate and dicarboxylate metabolism: 3, 3
- Fatty acid synthesis: 3, 2
- Nucleotides: 2, 3
- Coenzymes and prosthetic groups: 2, 1
- Alternate Carbon and Nitrogen source, Amines and Polyamines Metabolism: 2, 3
- Butanoate metabolism: 2, 3
- Purine metabolism: 2, 1
- Folate biosynthesis: 2, 1
- Fructose and mannose metabolism: 2, 1
- Sugar Metabolism: 2, 2
- Membrane bioenergetics: 2, 1
- Energy Metabolism: 2, 2
- Biomass and maintenance functions: 2, 3
- Gluconeogenesis: 2, 2
- Respiration: 2, 2
- Cofactor Metabolism: 2, 2
- Benzoate degradation: 1, 1
- Urea cycle and metabolism of amino groups: 1, 1
- Aminosugars metabolism: 1, 1
- IMP Biosynthesis: 1, 3
- Ubiquinone Biosynthesis: 1, 1
- Alanine, aspartate and glutamate metabolism: 1, 1
- Other Amino Acid Metabolism: 1, 0
- Putative Transporters: 1, 1
- Pyrimidine metabolism: 1, 1
- Secondary transporters: 1, 0
- UTP/CTP de novo Synthesis: 1, 1
- Phenylacetyl-CoA pathway: 1, 4
- Valine, leucine and isoleucine degradation: 1, 0
- Cellulose Metabolism: 1, 1
- Methane metabolism: 1, 2
- One carbon pool by folate: 1, 1
- Glyoxylate Metabolism: 1, 1
- Glutathione metabolism: 1, 1
- Terpenoid backbone biosynthesis: 1, 1
- Citrate cycle (TCA cycle): 1, 1
- Fatty acid elongation: 1, 2
- Channel-type facilitator: 1, 5
- Laminarine Metabolism: 1, 1
- Photosynthesis: 1, 1
- Inositol phosphate metabolism: 1, 2
- 1 2 Propanediol Catabolism: 1, 0
- Inositol Metabolism: 1, 1
- Nicotinate and nicotinamide metabolism: 1, 1
- Other: 1, 0
- NAD Metabolism: 1, 0
- Photorespiration/Glyoxylate Degredation: 1, 0
- Phenylalanine metabolism: 1, 5
- CoA Biosynthesis: 1, 1
- Vitamin B6 metabolism: 1, 1
- Pyridoxine Metabolism: 1, 1
- Alternate Carbon source: 1, 0
- Oxidoreduction of electron transfer metabolites: 1, 1
- FUM transport: 1, 1
- Phosphate and sulfur: 1, 0
- Cofactor and Prosthetic Group Metabolism: 1, 3
- ATP-driven transport: 1, 5
- Tryptophan metabolism: 1, 3
- Aminosugar metabolism: 1, 1

Biomass reaction Biomass reaction: 0.000215957 10-Formyltetrahydrofolate + 0.497466 L-Alanine + 0.000215957 S-Adenosyl-L-methionine + 0.286451 L-Arginine + 0.233442 L-Asparagine + 0.233442 L-Aspartate + 52.4155 ATP + 0.00504062 Calcium + 0.00504062 Chloride + 0.000557809 Coenzyme A + 9.68419e-05 Co2+ + 0.129292 CTP + 0.000686609 Cu2+ + 0.0886878 L-Cysteine + 0.0253397 DATP + 0.0261638 DCTP + 0.0261638 DGTP + 0.0253397 DTTP + 0.000215957 Flavin adenine dinucleotide oxidized + 0.00650293 Fe2+ + 0.00756142 Fe3+ + 0.254849 L-Glutamine + 0.254849 L-Glutamate + 0.59329 Glycine + 0.208303 GTP + 47.0666 H2O + 0.0917461 L-Histidine + 0.281354 L-Isoleucine + 0.189029 Potassium + 0.436303 L-Leucine + 0.332324 L-Lysine + 0.148832 L-Methionine + 0.00840103 Magnesium + 0.000215957 5,10-Methylenetetrahydrofolate + 0.000669178 Mn2+ + 9.68419e-05 Menaquinol 8 + 0.00177318 Nicotinamide adenine dinucleotide + 0.000432883 Nicotinamide adenine dinucleotide phosphate + 0.179414 L-Phenylalanine + 0.214074 L-Proline + 0.000215957 Pyridoxal 5'-phosphate + 0.000215957 Riboflavin + 0.208977 L-Serine + 0.004201 Sulfate + 0.000215957 5,6,7,8-Tetrahydrofolate + 0.000215957 Thiamine diphosphate + 0.245675 L-Threonine + 0.0550478 L-Tryptophan + 0.133541 L-Tyrosine + 0.0968419 Undecaprenyl-diphospho-N-acetylmuramoyl-(N-acetylglucosamine)-L-ala-D-glu-meso-2,6-diaminopimeloyl-D-ala-D-ala + 0.139553 UTP + 0.409798 L-Valine + 0.000330231 Zinc => 52.2462 ADP + 52.2462 H+ + 52.242 Phosphate + 0.749462 Diphosphate